L-lysine biosynthesis via DAP pathway in Aquitalea palustris

Class: Amino-acid biosynthesis. Proteins placed by automatic annotation (unreviewed entries).

Sub-pathway: (S)-tetrahydrodipicolinate from L-aspartate
Step 1 of 4: aspartate kinase (EC 2.7.2.4). Genes: EAY64_19120 (A0A454JDE8)
  L-aspartate + ATP = 4-phospho-L-aspartate + ADP [RHEA:23776]
Step 2 of 4: aspartate-semialdehyde dehydrogenase (EC 1.2.1.11). Genes: asd (EAY64_12420, A0A454JH53)
  L-aspartate 4-semialdehyde + phosphate + NADP(+) = 4-phospho-L-aspartate + NADPH + H(+) [RHEA:24284]
Step 3 of 4: 4-hydroxy-tetrahydrodipicolinate synthase (EC 4.3.3.7). Genes: dapA (EAY64_03425, A0A454JML4)
  L-aspartate 4-semialdehyde + pyruvate = (2S,4S)-4-hydroxy-2,3,4,5-tetrahydrodipicolinate + H2O + H(+) [RHEA:34171]
Step 4 of 4: 4-hydroxy-tetrahydrodipicolinate reductase (EC 1.17.1.8). Genes: dapB (EAY64_00980, A0A454JNY7)
  (S)-2,3,4,5-tetrahydrodipicolinate + NAD(+) + H2O = (2S,4S)-4-hydroxy-2,3,4,5-tetrahydrodipicolinate + NADH + H(+) [RHEA:35323]
  (S)-2,3,4,5-tetrahydrodipicolinate + NADP(+) + H2O = (2S,4S)-4-hydroxy-2,3,4,5-tetrahydrodipicolinate + NADPH + H(+) [RHEA:35331]

Sub-pathway: LL-2,6-diaminopimelate from (S)-tetrahydrodipicolinate (succinylase route)
Step 1 of 3: 2,3,4,5-tetrahydropyridine-2,6-dicarboxylate N-succinyltransferase (EC 2.3.1.117). Genes: dapD (EAY64_08950, A0A454JJ96)
  (S)-2,3,4,5-tetrahydrodipicolinate + succinyl-CoA + H2O = (S)-2-succinylamino-6-oxoheptanedioate + CoA [RHEA:17325]
Step 3 of 3: succinyl-diaminopimelate desuccinylase (EC 3.5.1.18). Genes: dapE (EAY64_03750, A0A454JM21)
  N-succinyl-(2S,6S)-2,6-diaminopimelate + H2O = (2S,6S)-2,6-diaminopimelate + succinate [RHEA:22608]

Sub-pathway: DL-2,6-diaminopimelate from LL-2,6-diaminopimelate
Step 1 of 1: diaminopimelate epimerase (EC 5.1.1.7). Genes: dapF (EAY64_02735, A0A454JN25)
  (2S,6S)-2,6-diaminopimelate = meso-2,6-diaminopimelate [RHEA:15393]

Sub-pathway: L-lysine from DL-2,6-diaminopimelate
Step 1 of 1: diaminopimelate decarboxylase (EC 4.1.1.20). Genes: lysA (EAY64_09945, A0A454JIL3)
  meso-2,6-diaminopimelate + H(+) = L-lysine + CO2 [RHEA:15101]
